# Hippo signaling pathway - fly - Chiloscyllium punctatum (brownbanded bambooshark)
KEGG pathway cpun04391
Organism: Chiloscyllium punctatum (brownbanded bambooshark) (Eukaryotes > Animals > other Vertebrates > Cartilaginous fishes)
Projected from a reference pathway through KEGG orthologs, so not all of it need apply to this organism.
Class: Environmental Information Processing > Signal transduction

Interactions and regulation (reference wiring, genes placed by orthology)
  llgl2/llgl1 inhibits prkci.
  prkci indirectly activates rassf2a/rassf4a.
  actb2 group (actb2, 140464004 [ACTB_G1], 140476837 [ACTB_G1], 140476838 [ACTB_G1], 140476839 [ACTB_G1], 140476840 [ACTB_G1], 140476998 [ACTB_G1], 140476999 [ACTB_G1], 140477000 [ACTB_G1]) indirectly inhibits lats1/xpo4.
  lats1/xpo4 inhibits yap1/140478725 [YAP1] by phosphorylation.
  mapk8a/mapk10/140492082 [JNK] indirectly inhibits lats1/xpo4.
  nf2b activates sav1.
  yap1/140478725 [YAP1] induces expression of ccne2/ccne1, 140477233 [MYC], crb1/140469631 [CRB] and wnt1.
  crb1/140469631 [CRB] binds crb1/140469631 [CRB].
  wtip/140464848 [AJUBA] inhibits sav1 and lats1/xpo4.
  llgl2/llgl1 indirectly inhibits yap1/140478725 [YAP1].
  The complex of tshz2/tshz1/tshz3b + yap1/140478725 [YAP1] induces expression of 140477233 [MYC].

Genes
  wnt1 (140471123): wingless-type MMTV integration site family, member 1 [K03209]
  140458862: uncharacterized protein isoform X1 [K03456]
  pard3aa (140480770): partitioning defective protein 3 [K04237]
  ppp2r2aa (140459659): serine/threonine-protein phosphatase 2A regulatory subunit B [K04354]
  ppp2r2d (140463535): serine/threonine-protein phosphatase 2A regulatory subunit B [K04354]
  140485661: serine/threonine-protein phosphatase 2A regulatory subunit B [K04354]
  140492212: serine/threonine-protein phosphatase 2A regulatory subunit B [K04354]
  140477233: Myc proto-oncogene protein [K04377]
  ppp2cb (140485613): serine/threonine-protein phosphatase 2A catalytic subunit [K04382; EC 3.1.3.16]
  140492021: serine/threonine-protein phosphatase 2A catalytic subunit [K04382; EC 3.1.3.16]
  mapk8a (140484633): mitogen-activated protein kinase 8/9/10 (c-Jun N-terminal kinase) [K04440; EC 2.7.11.24]
  140492082: mitogen-activated protein kinase 8/9/10 (c-Jun N-terminal kinase) [K04440; EC 2.7.11.24]
  mapk10 (140496242): mitogen-activated protein kinase 8/9/10 (c-Jun N-terminal kinase) [K04440; EC 2.7.11.24]
  smad1 (140476978): mothers against decapentaplegic homolog 1 [K04676]
  rerea (140486940): arginine-glutamic acid dipeptide repeats protein [K05628]
  140464004: actin, cytoplasmic type 5 [K05692]
  actb2 (140464365): (RefSeq) actin, cytoplasmic 2 [K05692]
  140476837: actin-3-like [K05692]
  140476838: actin, non-muscle 6.2 [K05692]
  140476839: actin, non-muscle 6.2-like [K05692]
  140476840: actin, non-muscle 6.2-like [K05692]
  140476998: actin, cytoplasmic 2-like [K05692]
  140476999: actin, cytoplasmic type 5-like [K05692]
  140477000: actin, cytoplasmic-like [K05692]
  prkci (140478757): atypical protein kinase C iota type [K06069; EC 2.7.11.13]
  140476462: MAGUK p55 subfamily member 5 [K06091]
  llgl2 (140463920): lethal(2) giant larvae protein [K06094]
  llgl1 (140464469): lethal(2) giant larvae protein [K06094]
  140487612: multiple PDZ domain protein [K06095]
  ccne2 (140477039): G1/S-specific cyclin-E1 [K06626]
  ccne1 (140496447): G1/S-specific cyclin-E1 [K06626]
  ywhae1 (140491638): 14-3-3 protein epsilon [K06630]
  lats1 (140464051): serine/threonine-protein kinase LATS1/2 [K08791; EC 2.7.11.1]
  xpo4 (140481356): serine/threonine-protein kinase LATS1/2 [K08791; EC 2.7.11.1]
  140489280: casein kinase I [K08960; EC 2.7.11.1]
  tshz2 (140462955): teashirt [K09236]
  tshz1 (140477277): teashirt [K09236]
  tshz3b (140496442): teashirt [K09236]
  rassf2a (140459637): Ras association domain-containing protein 2/4 [K09851]
  rassf4a (140484648): Ras association domain-containing protein 2/4 [K09851]
  140478800: tumor protein p63 [K10149]
  140478823: disks large protein 1 [K12076]
  scrib (140480935): protein scribble [K16175]
  140453483: palmitoyltransferase ZDHHC14/18 [K16675; EC 2.3.1.225]
  zdhhc14 (140483110): palmitoyltransferase ZDHHC14/18 [K16675; EC 2.3.1.225]
  lpp (140478803): lipoma-prefererred partner [K16676]
  140469631: protein crumbs [K16681]
  crb1 (140479760): protein crumbs [K16681]
  140464848: LIM domain-containing protein [K16682]
  wtip (140496262): LIM domain-containing protein [K16682]
  nf2b (140491411): (RefSeq) NF2, moesin-ezrin-radixin like (MERLIN) tumor suppressor b [K16684]
  sav1 (140476298): scaffold protein salvador [K16686]
  140478725: transcriptional coactivator YAP1 [K16687]
  yap1 (140481679): transcriptional coactivator YAP1 [K16687]
